Organism: Rhagologus leucostigma. Proteins placed by automatic annotation (unreviewed entries).

Member: leukotriene-A4 hydrolase (EC 3.3.2.6). Genes: Lta4h (RHALEU_R00289, A0A7K8BMR3)
  leukotriene A4 + H2O = leukotriene B4 [RHEA:22324]

Pathway: leukotriene B4 biosynthesis (lipid metabolism) in Rhagologus leucostigma.
